Organism: Tripterygium wilfordii
Source: MapMan bin assignment (PLAZA 5.0)

Genes assigned to this bin (2):
- TWI38G0776
- TWI38G0923

MapMan bin: Cytoskeleton organisation > microfilament network > actin polymerisation > SCAR/WAVE ARP2/3-activating complex > component NAP1
Identifier: 20.2.2.2.2
Parent bin: Cytoskeleton organisation > microfilament network > actin polymerisation > SCAR/WAVE ARP2/3-activating complex
